AGORA2 Raoultella ornithinolytica ornithinolytica strain S12: Exchange/demand reaction
Organism: Raoultella ornithinolytica ornithinolytica strain S12
191 reactions and 103 genes.

1. Demand for ATP, Cytosolic (DM_atp_c_)
   ATP + H2O → ADP + H+ + phosphate  (cytosol)

2. DNA replication (dreplication)
   → DNA replication  (cytosol)
   Genes: unknown gene and TE10_RS02200 and unknown gene and TE10_RS09175 and unknown gene and TE10_RS03160 and TE10_RS24185 and TE10_RS11380 and TE10_RS20070 and unknown gene and TE10_RS02210 and TE10_RS12530 and unknown genes and TE10_RS24215 and TE10_RS24375 and TE10_RS02795 and TE10_RS06730 and TE10_RS08000 and TE10_RS20750 and unknown gene and TE10_RS02215 and TE10_RS03820

3. Protein biosynthesis (pbiosynthesis)
   → Protein biosynthesis  (cytosol)
   Genes: TE10_RS26660 and TE10_RS18475 and TE10_RS00165 and TE10_RS03430 and TE10_RS25515 and TE10_RS00200 and TE10_RS08170 and TE10_RS26015 and TE10_RS01590 and TE10_RS00090 and TE10_RS00145 and TE10_RS04465 and TE10_RS00160 and (TE10_RS05245 or TE10_RS00375) and TE10_RS00100 and TE10_RS00095 and TE10_RS26685 and TE10_RS05870 and TE10_RS00080 and TE10_RS17365 and TE10_RS04470 and TE10_RS21520 and (TE10_RS08340 or TE10_RS23505) and TE10_RS17380 and TE10_RS00205 and TE10_RS00045 and TE10_RS04455 and TE10_RS26670 and TE10_RS26675 and TE10_RS10515 and TE10_RS26655 and TE10_RS25615 and TE10_RS01585 and TE10_RS00110 and unknown gene and TE10_RS25120 and TE10_RS16135 and TE10_RS00150 and TE10_RS00195 and TE10_RS18435 and unknown gene and TE10_RS20710 and TE10_RS00120 and TE10_RS26680 and TE10_RS17390 and TE10_RS00235 and TE10_RS00210 and TE10_RS01250 and TE10_RS06655 and TE10_RS01255 and TE10_RS00185 and TE10_RS04800 and TE10_RS19605 and TE10_RS09185 and TE10_RS06750 and TE10_RS00155 and unknown gene and TE10_RS21535 and TE10_RS17375 and TE10_RS00190 and TE10_RS26665 and TE10_RS24370 and unknown gene and TE10_RS24825 and TE10_RS24940 and TE10_RS25115 and (TE10_RS07925 or TE10_RS02800) and TE10_RS24935 and TE10_RS00180 and TE10_RS05860 and TE10_RS03435 and TE10_RS17370 and (TE10_RS25485 or TE10_RS07930) and TE10_RS03440 and TE10_RS21080 and TE10_RS21995 and TE10_RS10355

4. RNA transcription (rtranscription)
   → RNA transcription  (cytosol)
   Genes: TE10_RS25620 and TE10_RS03450 and unknown gene and TE10_RS03445 and TE10_RS24380 and TE10_RS24300 and TE10_RS00085 and unknown gene and TE10_RS24845 and unknown gene and TE10_RS20485 and TE10_RS21315 and TE10_RS21525

Boundary reactions, cytosol, leaves the system: 2-(Hydroxymethyl)phenol; 4-Hydroxy-benzyl alcohol; 5-deoxyribose; 5-Methylthio-D-ribose; Hydroquinone.

Boundary reactions, cytosol, both ways: 4,5-dihydroxy-2,3-pentanedione; Produced biomass.

Boundary reactions, extracellular space, both ways: (S)-propane-1,2-diol; 1,5-Diaminopentane; meso-2,6-Diaminoheptanedioate; 2-Hydroxyphenylacetate; (3,4-dihydroxyphenyl)acetate; 3-Hydroxyphenylacetate; L-cysteate(1-); Acetate; Acetaldehyde; N-acetyl-D-glucosamine; (R)-Acetoin; Adenosine; Adenosylcobalamin; 2-Oxoglutarate; D-alanine; L-alanine; L-alanyl-L-aspartate; L-alanyl-L-glutamine; L-alanyl-L-glutamate; L-alanylglycine; L-alanyl-L-histidine; L-alanyl-L-leucine; L-alanyl-L-threonine; Allantoin; L-arabinose; Arbutin; L-arginine; arsenite; arsenate; L-aspartate; (R)-3-hydroxybutyrate; R R 2 3 Butanediol; butanesulfonate; calcium(2+); Cob(I)alamin; Cob(II)alamin; Cadmium; cellobiose; L-cysteinylglycine; Citrate; Chloride; Carbon dioxide; Co2+; cytosine; Cu2+; Cyanate; Cytidine; 2-deoxyadenosine; Deoxycytidine; Dextrin; Deoxyguanosine; Diacetyl; Deoxyinosine; 2-deoxy-D-ribose; Deoxyuridine; Ethanolamine; ethanesulfonate; Ethanol; Fe2+; Fe3+; Ferrichrome; Formate; D-Fructose; L-Fucose 1-phosphate; L-fucose; Fumarate; D-Glucose 6-phosphate; D-Galactose; D-Galactarate; D-Galactonate; galactitol; D-Galacturonate; D-Glucosamine; glycolaldehyde; D-glucose; D-gluconate; D-glucarate(2-); D-glucuronate; L-glutamine; L-glutamate; Glycine; Glycyl-L-asparagine; Glycyl-L-aspartate; glycine betaine; Glycerol; Glycerol 3-phosphate; Gly-Cys; Glycyl-L-glutamine; Glycyl-L-glutamate; Glycylleucine; Glycyl-L-methionine; Glycylphenylalanine; Glycylproline; Glycyl-L-tyrosine; Guanosine; proton; Water; Hexadecanoate (n-C16:0); hexanesulfonate; Hg2+; L-histidine; Hypoxanthine; L-isoleucine; Indole; myo-inositol; Inosine; Isethionic acid; potassium; D-lactate; L-lactate; Lactose; L-leucine; L-lysine; L-malate; Maltose; Maltohexaose; maltotriose; D-Mannose; D-Mannose 6-phosphate; mannotriose (beta-1,4); Melibiose; D-Methionine; L-methionine; L-methionyl-L-alanine; L-methionine-R-sulfoxide; L-Methionine Sulfoxide; magnesium; Mn2+; D-Mannitol; 3-(n-Morpholino)Propanesulfonic Acid; methanesulfonate; Sodium; Ammonium; nickel; NMN; Nitrite; Nitrate; O2; octadecanoate (n-C18:0); Ornithine; oxalate(2-); Lead; L-phenylalanine; Protoheme; hydrogenphosphate; (R)-Pantothenate; Diphosphate; Phenylpropanoate; L-proline; Putrescine.

Boundary reactions, extracellular space, both ways: Raffinose; D-ribose; L-Rhamnose; Salicin; D-glucitol; D-serine; L-serine; Siroheme; sulfate; Spermidine; L-Sorbose; Stachyose; Succinate; Sucrose; sulfoacetate; Taurine; Thiamin; Thymidine; Trehalose; L-tryptophan; thiosulfate(2-); tetradecanoate (n-C14:0); L-tyrosine; uracil; Urea; Uridine; L-valine; Xanthine; aldehydo-D-xylose; Zinc.

Genes: TE10_RS02200, TE10_RS09175, TE10_RS03160, TE10_RS24185, TE10_RS11380, TE10_RS20070, TE10_RS02210, TE10_RS12530, TE10_RS24215, TE10_RS24375, TE10_RS02795, TE10_RS06730, TE10_RS08000, TE10_RS20750, TE10_RS02215, TE10_RS03820, TE10_RS26660, TE10_RS18475, TE10_RS00165, TE10_RS03430, TE10_RS25515, TE10_RS00200, TE10_RS08170, TE10_RS26015, TE10_RS01590, TE10_RS00090, TE10_RS00145, TE10_RS04465, TE10_RS00160, TE10_RS05245, TE10_RS00375, TE10_RS00100, TE10_RS00095, TE10_RS26685, TE10_RS05870, TE10_RS00080, TE10_RS17365, TE10_RS04470, TE10_RS21520, TE10_RS08340, TE10_RS23505, TE10_RS17380, TE10_RS00205, TE10_RS00045, TE10_RS04455, TE10_RS26670, TE10_RS26675, TE10_RS10515, TE10_RS26655, TE10_RS25615, TE10_RS01585, TE10_RS00110, TE10_RS25120, TE10_RS16135, TE10_RS00150, TE10_RS00195, TE10_RS18435, TE10_RS20710, TE10_RS00120, TE10_RS26680, TE10_RS17390, TE10_RS00235, TE10_RS00210, TE10_RS01250, TE10_RS06655, TE10_RS01255, TE10_RS00185, TE10_RS04800, TE10_RS19605, TE10_RS09185, TE10_RS06750, TE10_RS00155, TE10_RS21535, TE10_RS17375, TE10_RS00190, TE10_RS26665, TE10_RS24370, TE10_RS24825, TE10_RS24940, TE10_RS25115, TE10_RS07925, TE10_RS02800, TE10_RS24935, TE10_RS00180, TE10_RS05860, TE10_RS03435, TE10_RS17370, TE10_RS25485, TE10_RS07930, TE10_RS03440, TE10_RS21080, TE10_RS21995, TE10_RS10355, TE10_RS25620, TE10_RS03450, TE10_RS03445, TE10_RS24380, TE10_RS24300, TE10_RS00085, TE10_RS24845, TE10_RS20485, TE10_RS21315, TE10_RS21525